Organism: Humulus lupulus
Source: HopCyc enzyme list, placed on PMN pathways by enzyme name (computationally predicted pathway/genome database)

Steps:
1. dehydroascorbate + 2 glutathione => L-ascorbate + glutathione disulfide (EC 1.8.5.1)
   enzyme: dehydroascorbate reductase, encoded by 000013F.G26, 000971F.G29, 006894F.G5, 000541F.G34, 001194F.G16, 003046F.G3, 002429F.G6, 004136F.G9
   follows step 4
2. 2 L-ascorbate + hydrogen peroxide + 2 H+ => 2 monodehydroascorbate radical + 2 H2O (EC 1.11.1.11)
   enzyme: L-ascorbate peroxidase, encoded by 004204F.G19, 002327F.G13, 005745F.G2, 002327F.G12, 003045F.G23, 000253F.G48, 010190F.G3, 001176F.G20, 003045F.G22, 007341F.G7, 000842F.G28, 003502F.G7
   follows step 3
3. H+ + 2 monodehydroascorbate radical + NADPH => 2 L-ascorbate + NADP+ + 2 H+ (EC 1.6.5)
   no enzyme is linked to this step in the database
4. 2 monodehydroascorbate radical => L-ascorbate + dehydroascorbate + 2 H+ (spontaneous)
   follows step 2

Genes (20): 000013F.G26, 000971F.G29, 006894F.G5, 000541F.G34, 001194F.G16, 003046F.G3, 002429F.G6, 004136F.G9, 004204F.G19, 002327F.G13, 005745F.G2, 002327F.G12, 003045F.G23, 000253F.G48, 010190F.G3, 001176F.G20, 003045F.G22, 007341F.G7, 000842F.G28, 003502F.G7

The pathway described above is: ascorbate glutathione cycle

Identifier: PWY-2261
Synonyms: hydrogen peroxide detoxification
Pathway class: Reactive Oxygen Species Degradation
Evidence in the reference record: computational

Summary (from the reference record of this pathway):
Many metabolic processes, including respiration, photosynthetic electron transport and oxidation of glycolate in photorespiration, generate active oxygen species such as singleton oxygen and hydrogen peroxide. The toxic singleton oxygen and hydrogen peroxide can damage membrane lipids and certain enzymes and thus interrupt the cell function. The ascorbate-glutathione cycle scavenges hydrogen peroxide. In this cycle, ascorbate and glutathione are not consumed. They transfer reducing power from NADPH and reduce hydrogen peroxide to H2O. Hydrogen peroxide is reduced to H2O by ascorbate peroxidase using ascorbate, which generates monodehydroascorbate. Monodehydroascorbate is a radical. It can be reduced to ascorbate by monodehydroascorbate reductase. If not reduced rapidly, monodehydroascorbate is disproportionated into ascorbate and dehydroascorbate. Dehydroascorbate is reduced to ascorbate by dehydroascorbate reductase using reduced glutathione as the reducing agent. Oxidized glutathione is in-turn reduced by glutathione reductase using NADPH. The ascorbate-glutathione cycle presents in at least four different subcellular locations including the cytosol, chloroplast, mitochondrion and peroxisome. Studies of the Arabidopsis enzymes of the pathway show that the same set of enzymes, including ascorbate peroxidase, monodehydroascorbate reductase and glutathione reductase, are dual targeted to chloroplast and mitochondrion[PMID 12954611].
